Organism: Anseranas semipalmata. Proteins placed by automatic annotation (unreviewed entries).

Member: D-ribitol-5-phosphate cytidylyltransferase (EC 2.7.7.40). Genes: Ispd (ANSSEM_R14435, A0A7K9VLH4)
  D-ribitol 5-phosphate + CTP + H(+) = CDP-L-ribitol + diphosphate [RHEA:12456]
  D-ribose 5-phosphate + CTP + H(+) = CDP-D-ribose + diphosphate [RHEA:53872]
  D-ribulose 5-phosphate + CTP + H(+) = CDP-D-ribulose + diphosphate [RHEA:53612]
Member: alpha-1,6-mannosyl-glycoprotein 2-beta-N-acetylglucosaminyltransferase (EC 2.4.1.143). Genes: Mgat2 (ANSSEM_R15243, A0A7K9UTW6)
  an N(4)-{beta-D-GlcNAc-(1->2)-alpha-D-Man-(1->3)-[alpha-D-Man-(1->6)]-beta-D-Man-(1->4)-beta-D-GlcNAc-(1->4)-beta-D-GlcNAc}-L-asparaginyl-[protein] + UDP-N-acetyl-alpha-D-glucosamine = N(4)-{beta-D-GlcNAc-(1->2)-alpha-D-Man-(1->3)-[beta-D-GlcNAc-(1->2)-alpha-D-Man-(1->6)]-beta-D-Man-(1->4)-beta-D-GlcNAc-(1->4)-beta-D-GlcNAc}-L-asparaginyl-[protein] + UDP + H(+) [RHEA:12941]
Member: glycoprotein 6-alpha-L-fucosyltransferase (EC 2.4.1.68). Genes: Fut8 (ANSSEM_R02009, A0A7K9VCJ0)
  N(4)-{beta-D-GlcNAc-(1->2)-alpha-D-Man-(1->3)-[beta-D-GlcNAc-(1->2)-alpha-D-Man-(1->6)]-beta-D-Man-(1->4)-beta-D-GlcNAc-(1->4)-beta-D-GlcNAc}-L-asparaginyl-[protein] + GDP-beta-L-fucose = an N(4)-{beta-D-GlcNAc-(1->2)-alpha-D-Man-(1->3)-[beta-D-GlcNAc-(1->2)-alpha-D-Man-(1->6)]-beta-D-Man-(1->4)-beta-D-GlcNAc-(1->4)-[alpha-L-Fuc-(1->6)]-beta-D-GlcNAc}-L-asparaginyl-[protein] + GDP + H(+) [RHEA:12985]
Member: UDP-N-acetylglucosamine--dolichyl-phosphate N-acetylglucosaminephosphotransferase (EC 2.7.8.15). Genes: Dpagt1 (ANSSEM_R07696, A0A7K9UPG0)
  a di-trans,poly-cis-dolichyl phosphate + UDP-N-acetyl-alpha-D-glucosamine = an N-acetyl-alpha-D-glucosaminyl-diphospho-di-trans,poly-cis-dolichol + UMP [RHEA:13289]
Member: dolichyldiphosphatase (EC 3.6.1.43). Genes: Dolpp1 (ANSSEM_R04740, A0A7K9UM14)
  a di-trans,poly-cis-dolichyl diphosphate + H2O = a di-trans,poly-cis-dolichyl phosphate + phosphate + H(+) [RHEA:14385]
Member: xylosylprotein 4-beta-galactosyltransferase (EC 2.4.1.133). Genes: B4galt7 (ANSSEM_R03722, A0A7K9UTN9)
  3-O-(beta-D-xylosyl)-L-seryl-[protein] + UDP-alpha-D-galactose = 3-O-(beta-D-galactosyl-(1->4)-beta-D-xylosyl)-L-seryl-[protein] + UDP + H(+) [RHEA:15297]
Member: N-acetylgalactosaminide beta-1,3-galactosyltransferase (EC 2.4.1.122). Genes: C1galt1 (ANSSEM_R06817, A0A7K9VKP0)
  an N-acetyl-alpha-D-galactosaminyl derivative + UDP-alpha-D-galactose = a beta-D-galactosyl-(1->3)-N-acetyl-alpha-D-galactosaminyl derivative + UDP + H(+) [RHEA:15621]
Member: glucuronosyl-N-acetylglucosaminyl-proteoglycan 4-alpha-N-acetylglucosaminyltransferase (EC 2.4.1.224). Genes: Ext1c (ANSSEM_R00762, A0A7K9V1B4)
  3-O-{[(1->4)-beta-D-GlcA-(1->4)-alpha-D-GlcNAc](n)-(1->4)-beta-D-GlcA-(1->3)-beta-D-Gal-(1->3)-beta-D-Gal-(1->4)-beta-D-Xyl}-L-seryl-[protein] + UDP-N-acetyl-alpha-D-glucosamine = 3-O-{alpha-D-GlcNAc-[(1->4)-beta-D-GlcA-(1->4)-alpha-D-GlcNAc](n)-(1->4)-beta-D-GlcA-(1->3)-beta-D-Gal-(1->3)-beta-D-Gal-(1->4)-beta-D-Xyl}-L-seryl-[protein] + UDP + H(+) [RHEA:16213]
Member: alpha-1,6-mannosyl-glycoprotein 6-beta-N-acetylglucosaminyltransferase (EC 2.4.1.155). Genes: Mgat5b (ANSSEM_R01639, A0A7K9UPA6), Mgat5 (ANSSEM_R08140, A0A7K9VJN6)
  N(4)-{beta-D-GlcNAc-(1->2)-[beta-D-GlcNAc-(1->4)]-alpha-D-Man-(1->3)-[beta-D-GlcNAc-(1->2)-alpha-D-Man-(1->6)]-beta-D-Man-(1->4)-beta-D-GlcNAc-(1->4)-beta-D-GlcNAc}-L-asparaginyl-[protein] + UDP-N-acetyl-alpha-D-glucosamine = N(4)-{beta-D-GlcNAc-(1->2)-[beta-D-GlcNAc-(1->4)]-alpha-D-Man-(1->3)-[beta-D-GlcNAc-(1->2)-[beta-D-GlcNAc-(1->6)]-alpha-D-Man-(1->6)]-beta-D-Man-(1->4)-beta-D-GlcNAc-(1->4)-beta-D-GlcNAc}-L-asparaginyl-[protein] + UDP + H(+) [RHEA:16921]
Member: dolichyl-phosphate-mannose--protein mannosyltransferase (EC 2.4.1.109). Genes: Pomt1 (ANSSEM_R13670, A0A7K9VFH6)
  a di-trans,poly-cis-dolichyl beta-D-mannosyl phosphate + L-seryl-[protein] = 3-O-(alpha-D-mannosyl)-L-seryl-[protein] + a di-trans,poly-cis-dolichyl phosphate + H(+) [RHEA:17377]
  a di-trans,poly-cis-dolichyl beta-D-mannosyl phosphate + L-threonyl-[protein] = 3-O-(alpha-D-mannosyl)-L-threonyl-[protein] + a di-trans,poly-cis-dolichyl phosphate + H(+) [RHEA:53396]
Member: N-acetyllactosamine synthase (EC 2.4.1.90). Genes: B4galt1 (ANSSEM_R08580, A0A7K9UTJ9), B4galt4 (ANSSEM_R08442, A0A7K9V5J9), B4galt2 (ANSSEM_R09671, A0A7K9VCG7)
  N-acetyl-D-glucosamine + UDP-alpha-D-galactose = beta-D-galactosyl-(1->4)-N-acetyl-D-glucosamine + UDP + H(+) [RHEA:17745]
Member: dolichyl-phosphate beta-D-mannosyltransferase (EC 2.4.1.83). Genes: Dpm1 (ANSSEM_R07819, A0A7K9UQU8)
  a di-trans,poly-cis-dolichyl phosphate + GDP-alpha-D-mannose = a di-trans,poly-cis-dolichyl beta-D-mannosyl phosphate + GDP [RHEA:21184]
Member: dolichyl-diphosphooligosaccharide--protein glycotransferase (EC 2.4.99.18). Genes: Stt3b (ANSSEM_R09615, A0A7K9V0J0), Stt3a (ANSSEM_R14681, A0A7K9VHS7)
  a di-trans,poly-cis-dolichyl diphosphooligosaccharide + L-asparaginyl-[protein] = N(4)-(oligosaccharide-(1->4)-N-acetyl-beta-D-glucosaminyl-(1->4)-N-acetyl-beta-D-glucosaminyl)-L-asparaginyl-[protein] + a di-trans,poly-cis-dolichyl diphosphate + H(+) [RHEA:22980]
Member: galactosylgalactosylxylosylprotein 3-beta-glucuronosyltransferase (EC 2.4.1.135). Genes: B3gat1_0 (ANSSEM_R03464, A0A7K9UQW6), B3gat1_1 (ANSSEM_R10916, A0A7K9V224), B3gat2 (ANSSEM_R01398, A0A7K9VDG7)
  3-O-(beta-D-galactosyl-(1->3)-beta-D-galactosyl-(1->4)-beta-D-xylosyl)-L-seryl-[protein] + UDP-alpha-D-glucuronate = 3-O-(beta-D-GlcA-(1->3)-beta-D-Gal-(1->3)-beta-D-Gal-(1->4)-beta-D-Xyl)-L-seryl-[protein] + UDP + H(+) [RHEA:24168]
Member: GDP-Man:Man2GlcNAc2-PP-dolichol alpha-1,6-mannosyltransferase (EC 2.4.1.257); GDP-Man:Man1GlcNAc2-PP-dolichol alpha-1,3-mannosyltransferase (EC 2.4.1.132). Genes: Alg2 (ANSSEM_R07119, A0A7K9UYC3)
  an alpha-D-Man-(1->3)-beta-D-Man-(1->4)-beta-D-GlcNAc-(1->4)-alpha-D-GlcNAc-diphospho-di-trans,poly-cis-dolichol + GDP-alpha-D-mannose = an alpha-D-Man-(1->3)-[alpha-D-Man-(1->6)]-beta-D-Man-(1->4)-beta-D-GlcNAc-(1->4)-alpha-D-GlcNAc-diphospho-di-trans,poly-cis-dolichol + GDP + H(+) [RHEA:29519]
  a beta-D-Man-(1->4)-beta-D-GlcNAc-(1->4)-alpha-D-GlcNAc-diphospho-di-trans,poly-cis-dolichol + GDP-alpha-D-mannose = an alpha-D-Man-(1->3)-beta-D-Man-(1->4)-beta-D-GlcNAc-(1->4)-alpha-D-GlcNAc-diphospho-di-trans,poly-cis-dolichol + GDP + H(+) [RHEA:29515]
Member: GDP-Man:Man3GlcNAc2-PP-dolichol alpha-1,2-mannosyltransferase (EC 2.4.1.131). Genes: Alg11 (ANSSEM_R09870, A0A7K9UQG8)
  an alpha-D-Man-(1->3)-[alpha-D-Man-(1->6)]-beta-D-Man-(1->4)-beta-D-GlcNAc-(1->4)-alpha-D-GlcNAc-diphospho-di-trans,poly-cis-dolichol + 2 GDP-alpha-D-mannose = an alpha-D-Man-(1->2)-alpha-D-Man-(1->2)-alpha-D-Man-(1->3)-[alpha-D-Man-(1->6)]-beta-D-Man-(1->4)-beta-D-GlcNAc-(1->4)-alpha-D-GlcNAc-diphospho-di-trans,poly-cis-dolichol + 2 GDP + 2 H(+) [RHEA:29523]
Member: dolichyl-P-Man:Man7GlcNAc2-PP-dolichol alpha-1,6-mannosyltransferase (EC 2.4.1.260). Genes: Alg12 (ANSSEM_R14677, A0A7K9VAG8)
  an alpha-D-Man-(1->2)-alpha-D-Man-(1->2)-alpha-D-Man-(1->3)-[alpha-D-Man-(1->2)-alpha-D-Man-(1->3)-alpha-D-Man-(1->6)]-beta-D-Man-(1->4)-beta-D-GlcNAc-(1->4)-alpha-D-GlcNAc-diphospho-di-trans,poly-cis-dolichol + a di-trans,poly-cis-dolichyl beta-D-mannosyl phosphate = an alpha-D-Man-(1->2)-alpha-D-Man-(1->2)-alpha-D-Man-(1->3)-[alpha-D-Man-(1->2)-alpha-D-Man-(1->3)-[alpha-D-Man-(1->6)]-alpha-D-Man-(1->6)]-beta-D-Man-(1->4)-beta-D-GlcNAc-(1->4)-alpha-D-GlcNAc-diphospho-di-trans,poly-cis-dolichol + a di-trans,poly-cis-dolichyl phosphate + H(+) [RHEA:29535]
Member: glucosylceramide beta-1,4-galactosyltransferase (EC 2.4.1.274). Genes: B4galt5 (ANSSEM_R00780, A0A7K9V567), B4galt6 (ANSSEM_R01325, A0A7K9VJA2)
  a beta-D-glucosyl-(1<->1')-N-acylsphing-4-enine + UDP-alpha-D-galactose = a beta-D-Gal-(1->4)-beta-D-Glc-(1<->1)-Cer(d18:1(4E)) + UDP + H(+) [RHEA:31495]
Member: protein O-mannose beta-1,4-N-acetylglucosaminyltransferase (EC 2.4.1.312). Genes: Pomgnt2 (ANSSEM_R00929, A0A7K9URP8)
  3-O-(alpha-D-mannosyl)-L-threonyl-[protein] + UDP-N-acetyl-alpha-D-glucosamine = 3-O-(N-acetyl-beta-D-glucosaminyl-(1->4)-alpha-D-mannosyl)-L-threonyl-[protein] + UDP + H(+) [RHEA:37663]
Member. Genes: B4gat1 (ANSSEM_R13411, A0A7K9V8E6)
  3-O-[beta-D-Xyl-(1->4)-Rib-ol-P-Rib-ol-P-3-beta-D-GalNAc-(1->3)-beta-D-GlcNAc-(1->4)-(O-6-P-alpha-D-Man)]-Thr-[protein] + UDP-alpha-D-glucuronate = 3-O-[beta-D-GlcA-(1->3)-beta-D-Xyl-(1->4)-Rib-ol-P-Rib-ol-P-3-beta-D-GalNAc-(1->3)-beta-D-GlcNAc-(1->4)-(O-6-P-alpha-D-Man)]-Thr-[protein] + UDP + H(+) [RHEA:46860]
Member: polypeptide N-acetylgalactosaminyltransferase (EC 2.4.1.41). Genes: Galnt7 (ANSSEM_R05712, A0A7K9UX56), Galntl6 (ANSSEM_R05711, A0A7K9V059), Galnt11 (ANSSEM_R11377, A0A7K9V5X2), Galnt2 (ANSSEM_R03504, A0A7K9VBK5), Galnt6 (ANSSEM_R00030, A0A7K9VD57), Galnt14 (ANSSEM_R05866, A0A7K9VHI2), Galnt16 (ANSSEM_R09848, A0A7K9VJU8), Galnt3 (ANSSEM_R04724, A0A7K9VM84), Galnt10 (ANSSEM_R01697, A0A7K9VNG5)
  L-threonyl-[protein] + UDP-N-acetyl-alpha-D-galactosamine = a 3-O-[N-acetyl-alpha-D-galactosaminyl]-L-threonyl-[protein] + UDP + H(+) [RHEA:52424]
  L-seryl-[protein] + UDP-N-acetyl-alpha-D-galactosamine = a 3-O-[N-acetyl-alpha-D-galactosaminyl]-L-seryl-[protein] + UDP + H(+) [RHEA:23956]
Member: ditrans,polycis-polyprenyl diphosphate synthase [(2E,6E)-farnesyl diphosphate specific] (EC 2.5.1.87). Genes: Nus1 (ANSSEM_R04959, A0A7K9UKP3)
  n isopentenyl diphosphate + (2E,6E)-farnesyl diphosphate = a di-trans,poly-cis-polyprenyl diphosphate + n diphosphate [RHEA:53008]
Member. Genes: Pomgnt1 (ANSSEM_R01580, A0A7K9VJK9)
  3-O-(alpha-D-mannosyl)-L-threonyl-[protein] + UDP-N-acetyl-alpha-D-glucosamine = 3-O-(N-acetyl-beta-D-glucosaminyl-(1->2)-alpha-D-mannosyl)-L-threonyl-[protein] + UDP + H(+) [RHEA:54128]
Member. Genes: Fut7 (ANSSEM_R00841, A0A7K9VFQ3)
  an N-acetyl-alpha-neuraminyl-(2->3)-beta-D-galactosyl-(1->4)-N-acetyl-beta-D-glucosaminyl derivative + GDP-beta-L-fucose = an alpha-Neu5Ac-(2->3)-beta-D-Gal-(1->4)-[alpha-L-Fuc-(1->3)]-beta-D-GlcNAc derivative + GDP + H(+) [RHEA:56076]
Member: 4-galactosyl-N-acetylglucosaminide 3-alpha-L-fucosyltransferase (EC 2.4.1.152). Genes: Fut9 (ANSSEM_R15091, A0A7K9UKI8)
  an N-acetyl-alpha-neuraminyl-(2->3)-beta-D-galactosyl-(1->4)-N-acetyl-beta-D-glucosaminyl derivative + GDP-beta-L-fucose = an alpha-Neu5Ac-(2->3)-beta-D-Gal-(1->4)-[alpha-L-Fuc-(1->3)]-beta-D-GlcNAc derivative + GDP + H(+) [RHEA:56076]
  a beta-D-galactosyl-(1->4)-N-acetyl-beta-D-glucosaminyl derivative + GDP-beta-L-fucose = a beta-D-galactosyl-(1->4)-[alpha-L-fucosyl-(1->3)]-N-acetyl-beta-D-glucosaminyl derivative + GDP + H(+) [RHEA:14257]
  a neolactoside nLc4Cer + GDP-beta-L-fucose = a neolactoside III(3)-alpha-Fuc-nLc4Cer + GDP + H(+) [RHEA:48376]
  an alpha-Neu5Ac-(2->3)-beta-D-Gal-(1->4)-beta-D-GlcNAc-(1->3)-beta-D-Gal-(1->4)-beta-D-GlcNAc derivative + GDP-beta-L-fucose = an alpha-Neu5Ac-(2->3)-beta-D-Gal-(1->4)-beta-D-GlcNAc-(1->3)-beta-D-Gal-(1->4)-[alpha-L-Fuc-(1->3)]-beta-D-GlcNAc derivative + GDP + H(+) [RHEA:68044]
  alpha-N-glycoloylneuraminosyl-(2->3)-beta-D-galactosyl-(1->4)-N-acetyl-beta-D-glucosaminyl-(1->3)-beta-D-galactosyl-(1->4)-N-acetyl-beta-D-glucosaminyl-(1->3)-beta-D-galactosyl-(1->4)-beta-D-glucosyl-(1<->1')-ceramide + GDP-beta-L-fucose = alpha-N-glycoloylneuraminosyl-(2->3)-beta-D-galactosyl-(1->4)-N-acetyl-beta-D-glucosaminyl-(1->3)-beta-D-galactosyl-(1->4)-[alpha-L-fucosyl-(1->3)]-N-acetyl-beta-D-glucosaminyl-(1->3)-beta-D-galactosyl-(1->4)-beta-D-glucosyl-(1<->1')-ceramide + GDP + H(+) [RHEA:48388]
  alpha-D-galactosyl-(1->3)-beta-D-galactosyl-(1->4)-N-acetyl-beta-D-glucosaminyl-(1->3)-beta-D-galactosyl-(1->4)-beta-D-glucosyl-(1<->1')-ceramide + GDP-beta-L-fucose = a neolactoside IV(3)-alpha-Gal,III(3)-alpha-Fuc-nLc4Cer + GDP + H(+) [RHEA:48380]
  beta-D-Gal-(1->4)-beta-D-GlcNAc-(1->3)-beta-D-Gal-(1->4)-D-Glc + GDP-beta-L-fucose = beta-D-Gal-(1->4)-[alpha-L-Fuc-(1->3)]-beta-D-GlcNAc-(1->3)-beta-D-Gal-(1->4)-D-Glc + GDP + H(+) [RHEA:77187]
  an alpha-L-Fuc-(1->2)-beta-D-Gal-(1->4)-beta-D-GlcNAc derivative + GDP-beta-L-fucose = an alpha-L-Fuc-(1->2)-beta-D-Gal-(1->4)-[alpha-L-Fuc-(1->3)]-beta-D-GlcNAc derivative + GDP + H(+) [RHEA:77191]
Member: 4-galactosyl-N-acetylglucosaminide 3-alpha-L-fucosyltransferase (EC 2.4.1.152); 3-galactosyl-N-acetylglucosaminide 4-alpha-L-fucosyltransferase (EC 2.4.1.65). Genes: Fut6 (ANSSEM_R08609, A0A7K9V251)
  an N-acetyl-alpha-neuraminyl-(2->3)-beta-D-galactosyl-(1->4)-N-acetyl-beta-D-glucosaminyl derivative + GDP-beta-L-fucose = an alpha-Neu5Ac-(2->3)-beta-D-Gal-(1->4)-[alpha-L-Fuc-(1->3)]-beta-D-GlcNAc derivative + GDP + H(+) [RHEA:56076]
  a beta-D-galactosyl-(1->4)-N-acetyl-beta-D-glucosaminyl derivative + GDP-beta-L-fucose = a beta-D-galactosyl-(1->4)-[alpha-L-fucosyl-(1->3)]-N-acetyl-beta-D-glucosaminyl derivative + GDP + H(+) [RHEA:14257]
  an alpha-Neu5Ac-(2->3)-beta-D-Gal-(1->4)-beta-D-GlcNAc-(1->3)-beta-D-Gal-(1->4)-[alpha-L-Fuc-(1->3)]-beta-D-GlcNAc derivative + GDP-beta-L-fucose = an alpha-Neu5Ac-(2->3)-beta-D-Gal-(1->4)-[alpha-L-Fuc-(1->3)]-beta-D-GlcNAc-(1->3)-beta-D-Gal-(1->4)-[alpha-L-Fuc-(1->3)]-beta-D-GlcNAc derivative + GDP + H(+) [RHEA:52864]
  beta-D-galactosyl-(1->4)-N-acetyl-D-glucosamine + GDP-beta-L-fucose = beta-D-galactosyl-(1->4)-[alpha-L-fucosyl-(1->3)]-N-acetyl-D-glucosamine + GDP + H(+) [RHEA:62824]
  a beta-D-galactosyl-(1->3)-N-acetyl-beta-D-glucosaminyl derivative + GDP-beta-L-fucose = a beta-D-galactosyl-(1->3)-[alpha-L-fucosyl-(1->4)]-N-acetyl-beta-D-glucosaminyl derivative + GDP + H(+) [RHEA:23628]
  an alpha-Neu5Ac-(2->3)-beta-D-Gal-(1->3)-D-GlcNAc derivative + GDP-beta-L-fucose = an alpha-Neu5Ac-(2->3)-beta-D-Gal-(1->3)-[alpha-L-Fuc-(1->4)]-beta-D-GlcNAc derivative + GDP + H(+) [RHEA:62904]
Member. Genes: Uggt1 (ANSSEM_R13057, A0A7K9UZD1)
  N(4)-(alpha-D-Man-(1->2)-alpha-D-Man-(1->2)-alpha-D-Man-(1->3)-[alpha-D-Man-(1->2)-alpha-D-Man-(1->3)-[alpha-D-Man-(1->2)-alpha-D-Man-(1->6)]-alpha-D-Man-(1->6)]-beta-D-Man-(1->4)-beta-D-GlcNAc-(1->4)-beta-D-GlcNAc)-L-asparaginyl-[protein] (N-glucan mannose isomer 9A1,2,3B1,2,3) + UDP-alpha-D-glucose = N(4)-(alpha-D-Glc-(1->3)-alpha-D-Man-(1->2)-alpha-D-Man-(1->2)-alpha-D-Man-(1->3)-[alpha-D-Man-(1->2)-alpha-D-Man-(1->3)-[alpha-D-Man-(1->2)-alpha-D-Man-(1->6)]-alpha-D-Man-(1->6)]-beta-D-Man-(1->4)-beta-D-GlcNAc-(1->4)-beta-D-GlcNAc)-L-asparaginyl-[protein] + UDP + H(+) [RHEA:61304]
Member: peptide-O-fucosyltransferase (EC 2.4.1.221). Genes: Pofut1 (ANSSEM_R04730, A0A7K9VBA8), Fut10 (ANSSEM_R01428, A0A7K9VG90)
  L-seryl-[protein] + GDP-beta-L-fucose = 3-O-(alpha-L-fucosyl)-L-seryl-[protein] + GDP + H(+) [RHEA:63644]
  L-threonyl-[protein] + GDP-beta-L-fucose = 3-O-(alpha-L-fucosyl)-L-threonyl-[protein] + GDP + H(+) [RHEA:70491]
Member: peptide-O-fucosyltransferase (EC 2.4.1.221). Genes: Fut11 (ANSSEM_R00175, A0A7K9V275)
  L-threonyl-[protein] + GDP-beta-L-fucose = 3-O-(alpha-L-fucosyl)-L-threonyl-[protein] + GDP + H(+) [RHEA:70491]
  L-seryl-[protein] + GDP-beta-L-fucose = 3-O-(alpha-L-fucosyl)-L-seryl-[protein] + GDP + H(+) [RHEA:63644]
Member: polyprenal reductase (EC 1.3.1.94); 3-oxo-5alpha-steroid 4-dehydrogenase (NADP(+)) (EC 1.3.1.22). Genes: Srd5a3 (ANSSEM_R06994, A0A7K9VKK9)
  a di-trans,poly-cis-dolichal + NADP(+) = a di-trans,poly-cis-polyprenal + NADPH + H(+) [RHEA:80727]
  a 3-oxo-5alpha-steroid + NADP(+) = a 3-oxo-Delta(4)-steroid + NADPH + H(+) [RHEA:54384]
  androst-4-ene-3,17-dione + NADPH + H(+) = 5alpha-androstan-3,17-dione + NADP(+) [RHEA:50816]
  17beta-hydroxy-5alpha-androstan-3-one + NADP(+) = testosterone + NADPH + H(+) [RHEA:50820]
Other members. Genes: Ostc (ANSSEM_R06646, A0A7K9ULF7), Alg9 (ANSSEM_R10970, A0A7K9ULK4), Magt1 (ANSSEM_R06030, A0A7K9UPT6), Pomt2 (ANSSEM_R02049, A0A7K9UR02), Galnt8 (ANSSEM_R15173, A0A7K9US29), Galnt9 (ANSSEM_R07368, A0A7K9USS2), Dpm2 (ANSSEM_R12541, A0A7K9UT28), Tusc3 (ANSSEM_R03691, A0A7K9UWS0), Ddost (ANSSEM_R02268, A0A7K9V100), Galnt17 (ANSSEM_R01216, A0A7K9V1S0), Dad1 (ANSSEM_R10470, A0A7K9V2E0), B4galt3_1 (ANSSEM_R10915, A0A7K9V431), Dpm3 (ANSSEM_R15181, A0A7K9V699), Ext1 (ANSSEM_R04231, A0A7K9V7J7), Rpn1 (ANSSEM_R00451, A0A7K9V827), Tmtc4 (ANSSEM_R11818, A0A7K9V8E8), Galnt18 (ANSSEM_R12855, A0A7K9VA87), Tmtc2 (ANSSEM_R01034, A0A7K9VD21), Ogt (ANSSEM_R05074, A0A7K9VE55), Galnt1 (ANSSEM_R08603, A0A7K9VEY6), Tmtc1 (ANSSEM_R01531, A0A7K9VK62), Galnt4 (ANSSEM_R15145, A0A7K9VK84), Galnt13 (ANSSEM_R09695, A0A7K9VKV6), Tmtc3 (ANSSEM_R14821, A0A7K9VNX0)

Pathway: protein glycosylation (protein modification) in Anseranas semipalmata.
